MapMan bin: Protein homeostasis > ubiquitin-proteasome system > membrane-associated protein degradation > chloroplast-associated protein degradation (CHLORAD)
Species: Salvia bowleyana
Database: MapMan bin assignment (PLAZA 5.0)
Identifier: 19.2.4.3
Parent bin: Protein homeostasis > ubiquitin-proteasome system > membrane-associated protein degradation
Child terms with annotated genes: Protein homeostasis > ubiquitin-proteasome system > membrane-associated protein degradation > chloroplast-associated protein degradation (CHLORAD) > E3 ubiquitin protein ligase (SP1) (1); Protein homeostasis > ubiquitin-proteasome system > membrane-associated protein degradation > chloroplast-associated protein degradation (CHLORAD) > protein retrotranslocase (SP2) (1)

Protein homeostasis > ubiquitin-proteasome system > membrane-associated protein degradation > chloroplast-associated protein degradation (CHLORAD) > E3 ubiquitin protein ligase (SP1) (1):
- SalBow4G3039

Protein homeostasis > ubiquitin-proteasome system > membrane-associated protein degradation > chloroplast-associated protein degradation (CHLORAD) > protein retrotranslocase (SP2) (1):
SalBow3G2470
